Pyruvate fermentation to lactate in Blautia obeum

Class: Fermentation. Proteins placed by automatic annotation (unreviewed entries).

Sub-pathway: (S)-lactate from pyruvate
Step 1 of 1: L-lactate dehydrogenase (EC 1.1.1.27). Genes: ldh (ROSSTS7063_03428, A0A415LJC2)
  (S)-lactate + NAD(+) = pyruvate + NADH + H(+) [RHEA:23444]
